One subsystem of KBase model GCF_000520015.2, a genome-scale metabolic model of Chania multitudinisentens RB-25: 3 reactions and 3 genes.
The model file names no subsystems; reactions are grouped by the subsystem or pathway that their identifiers have in BiGG, VMH, KEGG or MetaCyc, so a group may be only a fragment of its pathway.

1. UDP-N-acetylmuramate:L-alanine ligase (ADP-forming), EC 6.3.2.8
   ATP + L-Alanine + UDP-MurNAc -> ADP + Phosphate + H+ + UDP-N-acetylmuramoyl-L-alanine  (cytosol)
   Genes: Z042_RS23035
   KEGG R03193

2. UDP-N-acetylmuramoyl-L-alanine:D-glutamate ligase(ADP-forming), EC 6.3.2.9
   ATP + D-Glutamate + UDP-N-acetylmuramoyl-L-alanine -> ADP + Phosphate + H+ + UDP-N-acetylmuramoyl-L-alanyl-D-glutamate  (cytosol)
   Genes: Z042_RS23050
   KEGG R02783

3. glutamate racemase, EC 5.1.1.3
   L-Glutamate <-> D-Glutamate  (cytosol)
   Genes: Z042_RS04885
   KEGG R00260

Genes: Z042_RS23035, Z042_RS23050, Z042_RS04885

Subsystem: D-Glutamine and D-glutamate metabolism